Organism: Linum usitatissimum
Source: FlaxCyc enzyme list, placed on PMN pathways by enzyme name (computationally predicted pathway/genome database)

Steps:
1. a jasmonate + dioxygen + NADPH + H+ => tuberonic acid + NADP+ + H2O (EC 1.14.13.dl)
   no enzyme is linked to this step in the database
2. tuberonic acid + 3'-phosphoadenylyl-sulfate => adenosine 3',5'-bisphosphate + a 12-hydroxyjasmonate sulfate + H+ (EC 2.8.2)
   enzyme: 12-hydroxyjasmonate sulfotransferase, encoded by LUS10008673.G, LUS10026147.G

Genes (2): LUS10008673.G, LUS10026147.G

This is the pathway hydroxyjasmonate sulfate biosynthesis

Identifier: PWY-6235
Synonyms: OHJA sulfate biosynthesis; hydroxyjasmonic acid sulfate biosynthesis
Pathway class: Jasmonate Biosynthesis
Linked pathways: a jasmonate -> jasmonic acid biosynthesis; (-)-jasmonate -> jasmonic acid biosynthesis
Evidence in the reference record: experimental
References: PMID 12637544

Summary (from the reference record of this pathway):
Jasmonates are an important class of compounds, related to jasmonic acid, found in many, if not all, plant species. These compounds may participate in a number of biological processes including resistance to herbivores and some pathogens, senescence, reproductive development, and protection against ozone (reviewed in [PMID 19025383, 16807821, 17513307]). Many different jasmonate precursors and jasmonate derivatives, including trans-12-hydroxyjasmonate (12-OHJA) and a 12-hydroxyjasmonate sulfate (12-OHJA sulfate) have been identified throughout the plant kingdom [PMID 17995915]. No biological activity has been attributed to the sulfated 12-OHJA derivative. Unlike the active compound, methyl JA, a 12-hydroxyjasmonate sulfate does not inhibit germination or root elongation in tomato seedlings [PMID 17995915]. Moreover, this is not likely to be a hydrolyzable storage form of hydroxyjasmonate because the Arabidopsis genome is not predicted to encode sulfatases [PMID 12637544]. The biological relevance of 12-OHJA is more ambiguous. trans-12-hydroxyjasmonate behaves the same as a 12-hydroxyjasmonate sulfate in root growth and germination assays in tomato, suggesting that it is also biologically inactive in that species [PMID 17995915]. However, 12-OHJA can induce tuber formation in potatoes. 12-OHJA also prompts distinct sets of transcriptional changes when compared to other jasmonates in tomato [PMID 17995915]. Neither of these compounds has been functionally characterized in Arabidopsis thaliana. Two enzymes are required for this biological pathway. To date, no hydroxylase capable of catalyzing the formation of trans-12-hydroxyjasmonate or an 11-hydroxyjasmonate have been identified. But, in vitro analyses have led to the indentification of an enzyme, sulfotransferase, capable of acting on both these substrates [PMID 12637544]. As seen with other aspects of the JA biosynthetic pathway, there may be multiple levels of regulation controlling the synthesis of these compounds. For example, transcript levels of the ST2A enzyme are up-regulated by its substrate, trans-12-hydroxyjasmonate indicating a possible feed-forward loop to tightly regulate the level of free 12-OHJA in Arabidopsis thaliana [PMID 12637544].
